Osmoregulated periplasmic glucan (OPG) biosynthesis in Pseudomonas mucidolens

Class: Glycan metabolism. Proteins placed by automatic annotation (unreviewed entries).

Other members. Genes: opgD (SAMN05216202_3476, A0A1H2ND00), opgH (SAMN05216202_4227, A0A1H2NNG2), opgG (SAMN05216202_4228, A0A1H2NNR7)
